Pathway: Mismatch repair - Flexistipes sinusarabici
KEGG pathway fsi03430
Organism: Flexistipes sinusarabici (Prokaryotes > Bacteria > Deferribacterota > Flexistipes)
The steps and any description are KEGG's general ones. This genome's genes are matched to them by orthology.
Only part of this genome's gene assignments is listed here.
Class: Genetic Information Processing > Replication and repair

DNA mismatch repair (MMR) is a highly conserved biological pathway that plays a key role in maintaining genomic stability. MMR corrects DNA mismatches generated during DNA replication, thereby preventing mutations from becoming permanent in dividing cells. MMR also suppresses homologous recombination and was recently shown to play a role in DNA damage signaling. Defects in MMR are associated with genome-wide instability, predisposition to certain types of cancer including HNPCC, resistance to certain chemotherapeutic agents, and abnormalities in meiosis and sterility in mammalian systems. The Escherichia coli MMR pathway has been extensively studied and is well characterized. In E. coli, the mismatch-activated MutS-MutL-ATP complex licenses MutH to incise the nearest unmethylated GATC sequence. UvrD and an exonuclease generate a gap. This gap is filled by pol III and DNA ligase. The GATC sites are then methylated by Dam. Several human MMR proteins have been identified based on their homology to E. coli MMR proteins. These include human homologs of MutS and MutL. Although E. coli MutS and MutL proteins are homodimers, human MutS and MutL homologs are heterodimers. The role of hemimethylated dGATC sites as a signal for strand discrimination is not conserved from E. coli to human. Human MMR is presumed to be nick-directed in vivo, and is thought to discriminate daughter and template strands using a strand-specific nick.

Genes:
Flexsi_1388: DNA polymerase III, epsilon subunit [K02342; EC 2.7.7.7]
Flexsi_1089: Smr protein/MutS2 [K07456]
